One subsystem of EMBL GEMs Pseudorhodobacter antarcticus KCTC 23700, a genome-scale metabolic model of Pseudorhodobacter antarcticus KCTC 23700: 47 reactions and 25 genes.
The model file names no subsystems; reactions are grouped by the subsystem or pathway that their identifiers have in BiGG, VMH, KEGG or MetaCyc, so a group may be only a fragment of its pathway.

- Arsenate + 2 Reduced glutathione => Arsenite + Oxidized glutathione + H2O in the cytosol. Arsenate reductase (EC 1.20.4.1), no gene assigned.
- Calcium [cytosol] + Sodium [periplasm] <=> Sodium [cytosol] + Calcium [periplasm]. Calcium / sodium antiporter (1:1), encoded by WP_050521074.1.
- H+ [cytosol] + 2 Chloride [periplasm] => 2 Chloride [cytosol] + H+ [periplasm]. Chloride transport out via proton antiport (2:1) (periplasm), no gene assigned.
- 4 Cu+ + 4 H+ + O2 => 4 Cu2+ + 2 H2O in the periplasm. Cuprous Oxidase (Cu+1) (EC 1.16.3), encoded by WP_082224807.1.
- Cu2+ [periplasm] => Cu2+ [cytosol]. Copper transport in via permease (no H+), no gene assigned.
- ATP [cytosol] + Cu2+ [cytosol] + H2O [cytosol] => ADP [cytosol] + H+ [cytosol] + Phosphate [cytosol] + Cu2+ [periplasm]. Copper (Cu+2) ABC transporter (periplasm) (EC 3.6.3.4), encoded by WP_050518256.1 or WP_050520363.1.
- Reduced FMN + Isethionic acid + O2 => FMN + Glycolaldehyde + H+ + H2O + Sulfite in the cytosol. FMNH2-dependent monooxygenase (EC 1.14.14.5), encoded by WP_050519260.1.
- Reduced FMN + Methanesulfonate + O2 => Formaldehyde + FMN + H+ + H2O + Sulfite in the cytosol. FMNH2-dependent monooxygenase (methanesulfonate) (EC 1.14.14.5), encoded by WP_050519260.1.
- Ethanesulfonate + Reduced FMN + O2 => Acetaldehyde + FMN + H+ + H2O + Sulfite in the cytosol. FMNH2-dependent monooxygenase (ethanesulfonate), encoded by WP_050519260.1.
- Butanesulfonate + Reduced FMN + O2 => Butanal + FMN + H+ + H2O + Sulfite in the cytosol. FMNH2-dependent monooxygenase (butanesulfonate) (EC 1.14.14.5), encoded by WP_050519260.1.
- Reduced FMN + O2 + Sulfoacetate => FMN + Glyoxylate + H+ + H2O + Sulfite in the cytosol. FMNH2-dependent monooxygenase (sulfoacetate), encoded by WP_050519260.1.
- ATP [cytosol] + H2O [cytosol] + Fe-enterobactin [periplasm] => ADP [cytosol] + Fe-enterobactin [cytosol] + H+ [cytosol] + Phosphate [cytosol]. Fe-enterobactin transport via ABC system (periplasm) (EC 3.6.3.34), no gene assigned.
- Flavin adenine dinucleotide reduced + 2 Fe-enterobactin => 2 Enterochelin + Flavin adenine dinucleotide oxidized + 2 Fe2+ + 2 H+ in the cytosol. Fe-enterobactin reduction (Fe(III)-unloading), no gene assigned.
- Fe2+ [cytosol] + H+ [periplasm] => H+ [cytosol] + Fe2+ [periplasm]. Iron (Fe+2) transport out via proton antiport (periplasm), encoded by WP_050518731.1.
- ATP [cytosol] + H2O [cytosol] + Fe2+ [periplasm] => ADP [cytosol] + Fe2+ [cytosol] + H+ [cytosol] + Phosphate [cytosol]. Iron (II) transport via ABC system (periplasm), encoded by WP_050520329.1.
- 4 Fe2+ + 4 H+ + O2 => 4 Fe3+ + 2 H2O in the periplasm. Ferroxidase (EC 1.16.3.1), encoded by WP_082224807.1.
- ATP [cytosol] + H2O [cytosol] + Fe3+ [periplasm] => ADP [cytosol] + Fe3+ [cytosol] + H+ [cytosol] + Phosphate [cytosol]. Iron (III) transport via ABC system (periplasm to cytoplasm) (EC 3.6.3.30), encoded by WP_050519524.1 and WP_050520012.1 and WP_082224829.1.
- Enterochelin [periplasm] + H+ [periplasm] => H+ [cytosol] + Enterochelin [extracellular space]. Enterochelin transport (secretion periplasm), encoded by WP_050518192.1.
- ATP [cytosol] + H2O [cytosol] + Hg2+ [cytosol] => ADP [cytosol] + H+ [cytosol] + Phosphate [cytosol] + Hg2+ [periplasm]. Mercury (Hg+2) ABC transporter (periplasm), encoded by WP_050518256.1.
- Hg2+ [cytosol] + H+ [periplasm] => H+ [cytosol] + Hg2+ [periplasm]. Mercury (Hg+2) transport out via proton antiport (periplasm), encoded by WP_050518731.1.
- Magnesium [periplasm] => Magnesium [cytosol]. Magnesium (+2) transport in via diffusion, encoded by WP_050518200.1.
- ATP [cytosol] + H2O [cytosol] + Magnesium [periplasm] => ADP [cytosol] + H+ [cytosol] + Magnesium [cytosol] + Phosphate [cytosol]. Magnesium (Mg+2) ABC transporter (ubtake, periplasm) (EC 3.6.3.2), encoded by WP_050518536.1.
- ATP [cytosol] + H2O [cytosol] + Molybdate [periplasm] => ADP [cytosol] + H+ [cytosol] + Molybdate [cytosol] + Phosphate [cytosol]. Molybdate transport via ABC system (periplasm) (EC 3.6.3.29), no gene assigned.
- Sodium [cytosol] + 2 H+ [periplasm] => 2 H+ [cytosol] + Sodium [periplasm]. Sodium proton antiporter (H:NA is 2) (periplasm), encoded by WP_082224782.1.
- Sodium [cytosol] + H+ [periplasm] => H+ [cytosol] + Sodium [periplasm]. Sodium transport out via proton antiport (cytoplasm to periplasm), encoded by WP_050518567.1.
- Ammonium [periplasm] <=> Ammonium [cytosol]. Ammonia reversible transport (periplasm), spontaneous (no gene).
- O2 [periplasm] <=> O2 [cytosol]. O2 transport via diffusion (periplasm), spontaneous (no gene).
- ATP [cytosol] + H2O [cytosol] + Salmochelin-S4-Fe-III [periplasm] => ADP [cytosol] + H+ [cytosol] + Phosphate [cytosol] + Salmochelin-S4-Fe-III [cytosol]. Salmochelin S4 Fe III transport via ABC system periplasm, no gene assigned.
- Flavin adenine dinucleotide reduced + 2 Salmochelin-S4-Fe-III => Flavin adenine dinucleotide oxidized + 2 Fe2+ + 2 H+ + 2 Salmochelin-S4 in the cytosol. Salmochelin S4 Fe III reduction Fe III unloading, no gene assigned.
- H+ [periplasm] + Salmochelin-S4 [periplasm] => H+ [cytosol] + Salmochelin-S4 [extracellular space]. Salmochelin S4 transport secretion periplasm, no gene assigned.
- H+ [periplasm] + Sulfate [periplasm] => H+ [cytosol] + Sulfate [cytosol]. Sulfate transport in via proton symport (periplasm to cytoplasm), no gene assigned.
- ATP [cytosol] + Cadmium [cytosol] + H2O [cytosol] => ADP [cytosol] + H+ [cytosol] + Phosphate [cytosol] + Cadmium [periplasm]. Cadmium (Cd+2) ABC transporter (periplasm) (EC 3.6.3.46), encoded by WP_050518256.1.
- Cadmium [periplasm] => Cadmium [cytosol]. Cadmium (+2) transport in via permease (no H+), no gene assigned.
- Cadmium [cytosol] + H+ [periplasm] => H+ [cytosol] + Cadmium [periplasm]. Cadmium (Cd+2) transport out via proton antiport (periplasm), encoded by WP_050518731.1.
- ATP [cytosol] + Co2+ [cytosol] + H2O [cytosol] => ADP [cytosol] + H+ [cytosol] + Phosphate [cytosol] + Co2+ [periplasm]. Cobalt (Co+2) ABC transporter (periplasm), encoded by WP_050518256.1.
- Co2+ [periplasm] => Co2+ [cytosol]. Cobalt transport in via permease (no H+), encoded by WP_050518200.1.
- Co2+ [cytosol] + H+ [periplasm] => H+ [cytosol] + Co2+ [periplasm]. Cobalt (Co+2) transport out via proton antiport (periplasm), encoded by WP_050518731.1.
- H+ [periplasm] + Potassium [periplasm] => H+ [cytosol] + Potassium [cytosol]. Potassium transport in via proton symport (periplasm), encoded by WP_050519213.1 or (WP_050518796.1 and WP_050519213.1).
- Potassium [cytosol] + H+ [periplasm] => H+ [cytosol] + Potassium [periplasm]. Potassium transport out via proton antiport (periplasm), encoded by WP_050518567.1 or WP_050520885.1.
- Mn2+ [cytosol] + H+ [periplasm] => H+ [cytosol] + Mn2+ [periplasm]. Manganese (Mn+2) transport out via proton antiport (periplasm), encoded by WP_050518731.1.
- ATP [cytosol] + H2O [cytosol] + Mn2+ [periplasm] => ADP [cytosol] + H+ [cytosol] + Mn2+ [cytosol] + Phosphate [cytosol]. Manganese Mn2 transport via ABC system periplasm (EC 3.6.3.35), encoded by WP_050519529.1 and WP_050519530.1 and WP_050519531.1 and WP_082224833.1.
- ATP [cytosol] + H2O [cytosol] + Nickel [cytosol] => ADP [cytosol] + H+ [cytosol] + Phosphate [cytosol] + Nickel [periplasm]. Nickle (Ni+2) ABC transporter (periplasm) (EC 3.6.3.24), encoded by WP_050518256.1.
- Nickel [periplasm] => Nickel [cytosol]. Nickel (+2) transport in via permease (no H+), encoded by WP_050518200.1.
- Nickel [cytosol] + H+ [periplasm] => H+ [cytosol] + Nickel [periplasm]. Nickle (Ni+2) transport out via proton antiport (periplasm), encoded by WP_050518731.1.
- ATP [cytosol] + H2O [cytosol] + Zinc [cytosol] => ADP [cytosol] + H+ [cytosol] + Phosphate [cytosol] + Zinc [periplasm]. Zinc (Zn+2) ABC transporter, efflux (periplasm) (EC 3.6.3.5), encoded by WP_050518256.1.
- ATP [cytosol] + H2O [cytosol] + Zinc [periplasm] => ADP [cytosol] + H+ [cytosol] + Phosphate [cytosol] + Zinc [cytosol]. Zinc (Zn+2) transport via ABC system (periplasm) (EC 3.6.3.5), encoded by WP_050519450.1 and WP_050519452.1 and WP_050519453.1.
- Zinc [cytosol] + H+ [periplasm] => H+ [cytosol] + Zinc [periplasm]. Zinc (Zn+2) transport out via proton antiport (periplasm), encoded by WP_050518731.1.

Genes: WP_050521074.1, WP_050518256.1, WP_050518731.1, WP_050518200.1, WP_082224807.1, WP_050520363.1, WP_050519260.1, WP_050520329.1, WP_050519524.1, WP_050520012.1, WP_082224829.1, WP_050518192.1, WP_050519213.1, WP_050518796.1, WP_050518567.1, WP_050520885.1, WP_050518536.1, WP_050519529.1, WP_050519530.1, WP_050519531.1, WP_082224833.1, WP_082224782.1, WP_050519450.1, WP_050519452.1, WP_050519453.1

Subsystem: Inorganic Ion Transport and Metabolism